Strigolactone biosynthesis

Organism: Capsicum annuum
Source: Plant Reactome R-CAN-5367729; GO: strigolactone biosynthetic process (GO:1901601)

Inferred computationally, by protein orthology, from the curated rice pathway; names of forms and residue numbers follow that pathway's proteins.

Parent pathway: Hormone signaling, transport, and metabolism; Strigolactone signaling

Steps (the source gives no order; links and order are inferred where one step's product is used by another):

1. beta-carotene [plastid stroma]->9-cis-beta-carotene [plastid stroma]
Inputs: beta-carotene
Outputs: 9-cis-beta-carotene
Takes place in: plastid stroma
Catalysed by: T459_08875, cis-trans isomerase activity (EC 5.2)
Next: step 2

2. 9-cis-beta-carotene [plastid stroma]->9-cis-10'-apo-beta-carotenal [plastid stroma]
Inputs: 9-cis-beta-carotene + O2
Outputs: 9-cis-10'-apo-beta-carotenal + beta-ionone
Takes place in: plastid stroma
Catalysed by: LOC107844820, oxidoreductase activity, acting on single donors with incorporation of molecular oxygen, incorporation of two atoms of oxygen (EC 1.13.11)
Next: step 3

3. 9-cis-10'-apo-beta-carotenal [plastid stroma]->(2E,4E,6E)-7-hydroxy-4-methylhepta-2,4,6-trienal [plastid stroma]
Inputs: 9-cis-10'-apo-beta-carotenal + 2 O2
Outputs: (2E,4E,6E)-7-hydroxy-4-methylhepta-2,4,6-trienal + carlactone
Takes place in: plastid stroma
Catalysed by: T459_28349, oxidoreductase activity, acting on single donors with incorporation of molecular oxygen, incorporation of two atoms of oxygen (EC 1.13.11)

4. carlactone [cytosol]->strigolactone [cytosol]
Inputs: carlactone
Outputs: strigolactone
Takes place in: cytosol
Catalysed by: LOC107838975, oxidoreductase activity, acting on paired donors, with incorporation or reduction of molecular oxygen, NAD(P)H as one donor, and incorporation of one atom of oxygen (EC 1.14.13)

Participating genes (4): LOC107838975, LOC107844820, T459_08875, T459_28349